Organism: Marinomonas ushuaiensis DSM 15871. Proteins placed by automatic annotation (unreviewed entries).

Sub-pathway: L-serine from 3-phospho-D-glycerate
Step 1 of 3: phosphoglycerate dehydrogenase (EC 1.1.1.95); 2-oxoglutarate reductase (EC 1.1.1.399). Genes: MUS1_00035 (X7E869)
  (2R)-3-phosphoglycerate + NAD(+) = 3-phosphooxypyruvate + NADH + H(+) [RHEA:12641]
  (R)-2-hydroxyglutarate + NAD(+) = 2-oxoglutarate + NADH + H(+) [RHEA:49612]
Step 2 of 3: phosphoserine transaminase (EC 2.6.1.52). Genes: serC (MUS1_05390, X7E436)
  O-phospho-L-serine + 2-oxoglutarate = 3-phosphooxypyruvate + L-glutamate [RHEA:14329]
  4-(phosphooxy)-L-threonine + 2-oxoglutarate = (R)-3-hydroxy-2-oxo-4-phosphooxybutanoate + L-glutamate [RHEA:16573]
Step 3 of 3: phosphoserine phosphatase (EC 3.1.3.3). Genes: MUS1_14245 (X7E454)
  O-phospho-D-serine + H2O = D-serine + phosphate [RHEA:24873]
  O-phospho-L-serine + H2O = L-serine + phosphate [RHEA:21208]

Pathway: L-serine biosynthesis (amino-acid biosynthesis) in Marinomonas ushuaiensis DSM 15871.
